# Riboflavin metabolism - Flagellimonas ulvae
KEGG pathway fue00740
Organism: Flagellimonas ulvae (Prokaryotes > Bacteria > Bacteroidota > Flagellimonas)
Derived from the reference map by orthology, which does not show that the pathway is active here.
Only part of this genome's gene assignments is listed here.
Class: Metabolism > Metabolism of cofactors and vitamins

Reactions
- GTP => 2,5-Diamino-6-(5-phospho-D-ribosylamino)pyrimidin-4(3H)-one. GTP + 4 H2O <=> Formate + 2,5-Diamino-6-(5-phospho-D-ribosylamino)pyrimidin-4(3H)-one + 2 Orthophosphate (R00425, EC 3.5.4.25). Catalysed by 3,4-dihydroxy 2-butanone 4-phosphate synthase / GTP cyclohydrolase II: ribB (ACOKFD_04115).
- D-Ribulose 5-phosphate => L-3,4-Dihydroxybutan-2-one 4-phosphate. D-Ribulose 5-phosphate <=> L-3,4-Dihydroxybutan-2-one 4-phosphate + Formate (R07281, EC 4.1.99.12). Catalysed by 3,4-dihydroxy 2-butanone 4-phosphate synthase / GTP cyclohydrolase II: ribB.
